Organism: Natranaerovirga pectinivora. Proteins placed by automatic annotation (unreviewed entries).

Other members. Genes: lspA (EDC18_10499, A0A4R3MKN1), lspA (EDC18_102184, A0A4R3MRX2)

Pathway: lipoprotein biosynthesis (signal peptide cleavage) (protein modification) in Natranaerovirga pectinivora.
